Carbohydrate metabolism > gluconeogenesis > phosphoenolpyruvate carboxykinase
Cyanidioschyzon merolae, MapMan bin assignment (Mercator4 X4, Ensembl Plants 39)

Identifier: 3.11.1
Parent bin: Carbohydrate metabolism > gluconeogenesis

Genes assigned to this bin (1):
- CMN285C
